Inositol phosphate metabolism - Corynebacterium lactis
KEGG pathway clw00562
Organism: Corynebacterium lactis (Prokaryotes > Bacteria > Actinomycetota > Corynebacterium)
The steps and any description are KEGG's general ones. This genome's genes are matched to them by orthology.
Class: Metabolism > Carbohydrate metabolism

Reactions
- 1D-myo-Inositol 3-phosphate => myo-Inositol. 1D-myo-Inositol 3-phosphate + H2O <=> myo-Inositol + Orthophosphate (R01187, EC 3.1.3.25). Catalysed by myo-inositol-1(or 4)-monophosphatase: CLAC_05700, CLAC_07580.
- Inositol 1-phosphate => myo-Inositol. Inositol 1-phosphate + H2O <=> myo-Inositol + Orthophosphate (R01185, EC 3.1.3.25). Catalysed by myo-inositol-1(or 4)-monophosphatase: CLAC_05700, CLAC_07580.
- 3-Oxopropanoate => Acetyl-CoA. 3-Oxopropanoate + CoA + NAD+ <=> Acetyl-CoA + CO2 + NADH + H+ (R00705, EC 1.2.1.18, 1.2.1.27). Catalysed by malonate-semialdehyde dehydrogenase (acetylating) / methylmalonate-semialdehyde dehydrogenase: CLAC_11395.
- 3-Oxopropanoate => Acetyl-CoA. 3-Oxopropanoate + CoA + NADP+ <=> Acetyl-CoA + CO2 + NADPH + H+ (R00706, EC 1.2.1.18). Catalysed by malonate-semialdehyde dehydrogenase (acetylating) / methylmalonate-semialdehyde dehydrogenase: CLAC_11395.
- Glycerone phosphate => D-Glyceraldehyde 3-phosphate. D-Glyceraldehyde 3-phosphate <=> Glycerone phosphate (R01015, EC 5.3.1.1). Catalysed by triosephosphate isomerase (TIM): CLAC_06160.
- 1D-myo-Inositol 3-phosphate => 1-Phosphatidyl-1D-myo-inositol 3-phosphate. 1D-myo-Inositol 3-phosphate + CDP-diacylglycerol <=> 1-Phosphatidyl-1D-myo-inositol 3-phosphate + CMP (R13328, EC 2.7.8.-). Catalysed by phosphatidylinositol phosphate synthase: CLAC_05840.
- myo-Inositol 4-phosphate => myo-Inositol. myo-Inositol 4-phosphate + H2O <=> myo-Inositol + Orthophosphate (R01186, EC 3.1.3.25). Catalysed by myo-inositol-1(or 4)-monophosphatase: CLAC_05700, CLAC_07580.
- D-Glucose 6-phosphate <=> 1D-myo-Inositol 3-phosphate (R07324, EC 5.5.1.4). Catalysed by myo-inositol-1-phosphate synthase: CLAC_12235.
